Pathway: Histidine metabolism - Pseudopelagicola sp. nBUS_20
KEGG pathway psnu00340
Organism: Pseudopelagicola sp. nBUS_20
The steps and any description are KEGG's general ones. This genome's genes are matched to them by orthology.
Only part of this genome's gene assignments is listed here.
Class: Metabolism > Amino acid metabolism

[Reactions]
- Urocanate => 4-Imidazolone-5-propanoate. 4-Imidazolone-5-propanoate <=> Urocanate + H2O (R02914, EC 4.2.1.49). Catalysed by urocanate hydratase: hutU (ACMAZE_04655).
